S1P receptor signal transduction
Equus caballus pathway, WikiPathways WP26
This pathway was inferred from Homo sapiens pathway WP26.gpml (WP26_r137588) with a 100.0% conversion rate.
Classified as: sphingosine 1-phosphate signaling pathway; G protein mediated signaling pathway; signaling pathway

Metabolism of sphingomyelin by the sphingomyelinase, ceramidase (Cer'ase) and the sphingosine kinase (SK) enzymes results in formation of S1P and receptor activation. Autocrine and paracrine modes of receptor activation have been implied but have yet to be rigorously proven. Critical signaling molecules, such as phospholipase C (PLC), ERK, PI3K, and Akt are activated. Active Akt binds to the receptor and phosphorylates the third intracellular loop, which is essential for Rac activation.  Representation of Figure  2. from T. Hla, et al. 2001, Science, 294, pg. 1877.

Proteins on this pathway have targeted assays available via the CPTAC Assay Portal

Steps of the pathway (the order is not curated; it follows the arrows of the diagram):
1. (SMPD2, ASAH1, SPHK2, SPHK1) leads to S1PR1
2. S1PR1 leads to RACGAP1 (dashed line)
3. S1PR1 leads to (GNAI3, GNAI2, GNAI1)
4. (GNAI3, GNAI2, GNAI1) leads to (PLCB2, PLCB1, PLCB3)
5. (GNAI3, GNAI2, GNAI1) leads to PIK3C2B
6. (GNAI3, GNAI2, GNAI1) leads to (MAPK1, MAPK7, MAPK3, MAPK6, MAPK4, MAPK12)
7. PIK3C2B leads to (AKT1, AKT3, AKT2)
8. (AKT1, AKT3, AKT2) leads to S1PR1

Also drawn, without a connecting line: (S1PR5, S1PR2, S1PR3)

Gene products (25): PLCB2, MAPK1, GNAI3, S1PR5, SMPD2, ASAH1, SPHK2, AKT1, MAPK7, MAPK3, S1PR2, SPHK1, S1PR1, GNAI2, MAPK6, PIK3C2B, PLCB1, RACGAP1, MAPK4, PLCB3, S1PR3, GNAI1, MAPK12, AKT3, AKT2

Diagram labels: GPCRs similar to S1P
References:
- Hla T et al. (2001) Lysophospholipids--receptor revelations. Science. PMID 11729304